MapMan bin: Carbohydrate metabolism > starch metabolism > biosynthesis > ADP-glucose pyrophosphorylase
Species: Chara braunii
Database: MapMan bin assignment (PLAZA 5.0)
Identifier: 3.2.2.3
Parent bin: Carbohydrate metabolism > starch metabolism > biosynthesis

Genes assigned to this bin (2):
- CBR_g21791
- CBR_g37593
